# Taurine and hypotaurine metabolism - Lactobacillus delbrueckii subsp. bulgaricus ND02
KEGG pathway lde00430
Organism: Lactobacillus delbrueckii subsp. bulgaricus ND02 (Prokaryotes > Bacteria > Bacilli > Lactobacillus)
Derived from the reference map by orthology, which does not show that the pathway is active here.
Class: Metabolism > Metabolism of other amino acids

Phosphate acetyltransferase-acetate kinase pathway, acetyl-CoA => acetate (module M00579, complete in this genome)
1. Acetyl-CoA <=> Acetyl phosphate. Acetyl-CoA + Orthophosphate <=> CoA + Acetyl phosphate (R00230, EC 2.3.1.8). Catalysed by phosphate acetyltransferase: pta (LDBND_0578).
2. Acetyl phosphate <=> Acetate. ATP + Acetate <=> ADP + Acetyl phosphate (R00315, EC 2.7.2.1). Catalysed by acetate kinase: LDBND_0616.

Modules complete in this genome
* Phosphate acetyltransferase-acetate kinase pathway, acetyl-CoA => acetate (M00579)
